Malonyl-CoA biosynthesis in Weissella bombi

Class: Lipid metabolism. Proteins placed by automatic annotation (unreviewed entries).

Sub-pathway: malonyl-CoA from acetyl-CoA
Step 1 of 1: biotin carboxylase (EC 6.3.4.14). Genes: GA0061074_10563 (A0A1C4AFU5)
  N(6)-biotinyl-L-lysyl-[protein] + hydrogencarbonate + ATP = N(6)-carboxybiotinyl-L-lysyl-[protein] + ADP + phosphate + H(+) [RHEA:13501]
Step 1 of 1: acetyl-CoA carboxytransferase (EC 2.1.3.15). Genes: GA0061074_10561 (A0A1C4AFL1), accD (GA0061074_10562, A0A1C4AFW5)
  N(6)-carboxybiotinyl-L-lysyl-[protein] + acetyl-CoA = N(6)-biotinyl-L-lysyl-[protein] + malonyl-CoA [RHEA:54728]
